Organism: Marchantia polymorpha
Source: MapMan bin assignment (MapMan store resource 538)

Genes assigned to this bin (1):
- mapoly0033s0159

MapMan bin: Protein modification > acetylation > N-terminal acetylase (NatG/NAA70)
Identifier: 18.2.6
Parent bin: Protein modification > acetylation
